One subsystem of EMBL GEMs Jannaschia faecimaris DSM 100420, a genome-scale metabolic model of Jannaschia faecimaris DSM 100420: 117 reactions and 98 genes.
The model file names no subsystems; reactions are grouped by the subsystem or pathway that their identifiers have in BiGG, VMH, KEGG or MetaCyc, so a group may be only a fragment of its pathway.

- 4-amino-4-deoxychorismate => 4-Aminobenzoate + H+ + Pyruvate in the cytosol. 4-aminobenzoate synthase (EC 4.1.3.38), encoded by WP_092646118.1.
- 4-Aminobenzoate + 6-hydroxymethyl-dihydropterin pyrophosphate => Dihydropteroate + Diphosphate in the cytosol. Dihydropteroate synthase (EC 2.5.1.15), encoded by WP_092645004.1.
- ATP + Dihydropteroate + L-Glutamate => ADP + 7,8-Dihydrofolate + H+ + Phosphate in the cytosol. Dihydrofolate synthase (EC 6.3.2.17), encoded by WP_092640919.1.
- 7,8-Dihydrofolate + H+ + Nicotinamide adenine dinucleotide phosphate - reduced <=> Nicotinamide adenine dinucleotide phosphate + 5,6,7,8-Tetrahydrofolate in the cytosol. Dihydrofolate reductase (EC 1.5.1.3), no gene assigned.
- Glyceraldehyde 3-phosphate + H+ + Pyruvate => CO2 + 1-deoxy-D-xylulose 5-phosphate in the cytosol. 1-deoxy-D-xylulose 5-phosphate synthase (EC 2.2.1.7), encoded by WP_092640587.1.
- 1-deoxy-D-xylulose 5-phosphate + H+ + Nicotinamide adenine dinucleotide phosphate - reduced => 2-C-methyl-D-erythritol 4-phosphate + Nicotinamide adenine dinucleotide phosphate in the cytosol. 1-deoxy-D-xylulose reductoisomerase (EC 1.1.1.267), encoded by WP_092646420.1.
- 2-C-methyl-D-erythritol 4-phosphate + CTP + H+ => 4-(cytidine 5'-diphospho)-2-C-methyl-D-erythritol + Diphosphate in the cytosol. 2-C-methyl-D-erythritol 4-phosphate cytidylyltransferase (EC 2.7.7.60), encoded by WP_092647236.1.
- 4-(cytidine 5'-diphospho)-2-C-methyl-D-erythritol + ATP => 2-phospho-4-(cytidine 5'-diphospho)-2-C-methyl-D-erythritol + ADP + H+ in the cytosol. 4-(cytidine 5'-diphospho)-2-C-methyl-D-erythritol kinase (EC 2.7.1.148), encoded by WP_092642909.1.
- 2-phospho-4-(cytidine 5'-diphospho)-2-C-methyl-D-erythritol => 2-C-methyl-D-erythritol 2,4-cyclodiphosphate + CMP in the cytosol. 2-C-methyl-D-erythritol 2,4-cyclodiphosphate synthase (EC 4.6.1.12), encoded by WP_092647236.1.
- 2-C-methyl-D-erythritol 2,4-cyclodiphosphate + Nicotinamide adenine dinucleotide - reduced => 1-hydroxy-2-methyl-2-(E)-butenyl 4-diphosphate + H2O + Nicotinamide adenine dinucleotide in the cytosol. 2C-methyl-D-erythritol 2,4 cyclodiphosphate dehydratase, encoded by WP_092646717.1.
- H+ + 1-hydroxy-2-methyl-2-(E)-butenyl 4-diphosphate + Nicotinamide adenine dinucleotide - reduced => Dimethylallyl diphosphate + H2O + Nicotinamide adenine dinucleotide in the cytosol. 1-hydroxy-2-methyl-2-(E)-butenyl 4-diphosphate reductase (dmpp) (EC 1.17.1.2), encoded by WP_092642741.1 or WP_092647646.1.
- Dimethylallyl diphosphate + Isopentenyl diphosphate => Geranyl diphosphate + Diphosphate in the cytosol. Dimethylallyltranstransferase (EC 2.5.1.1), encoded by WP_092641969.1 or WP_092642906.1 or WP_092647323.1.
- Geranyl diphosphate + Isopentenyl diphosphate => Farnesyl diphosphate + Diphosphate in the cytosol. Geranyltranstransferase (EC 2.5.1.10), encoded by WP_092641969.1 or WP_092642906.1 or WP_092647323.1 or WP_092647326.1.
- Farnesyl diphosphate + H2O + Protoheme => Heme O + Diphosphate in the cytosol. Heme O synthase (EC 2.5.1.-), encoded by WP_092643267.1.
- Farnesyl diphosphate + 5 Isopentenyl diphosphate => All-trans-Octaprenyl diphosphate + 5 Diphosphate in the cytosol. Octaprenyl pyrophosphate synthase (EC 2.5.1.90), encoded by WP_092642906.1.
- 1,4-Dihydroxy-2-naphthoate + All-trans-Octaprenyl diphosphate => 2-Demethylmenaquinone 8 + CO2 + H+ + Diphosphate in the cytosol. 1,4-dihydroxy-2-naphthoate octaprenyltransferase, no gene assigned.
- 2-Demethylmenaquinone 8 + S-Adenosyl-L-methionine => S-Adenosyl-L-homocysteine + H+ + Menaquinone 8 in the cytosol. S-adenosylmethione:2-demethylmenaquinone methyltransferase, encoded by WP_092644905.1.
- Farnesyl diphosphate + 8 Isopentenyl diphosphate => 8 Diphosphate + Undecaprenyl diphosphate in the cytosol. Undecaprenyl diphosphate synthase (EC 2.5.1, 2.5.1.31, 2.5.1.), encoded by WP_092646422.1.
- Isopentenyl diphosphate <=> Dimethylallyl diphosphate in the cytosol. Isopentenyl-diphosphate D-isomerase (EC 5.3.3.2), encoded by WP_092642031.1.
- H+ + 1-hydroxy-2-methyl-2-(E)-butenyl 4-diphosphate + Nicotinamide adenine dinucleotide - reduced => H2O + Isopentenyl diphosphate + Nicotinamide adenine dinucleotide in the cytosol. 1-hydroxy-2-methyl-2-(E)-butenyl 4-diphosphate reductase (ipdp) (EC 1.17.1.2), encoded by WP_092642741.1 or WP_092647646.1.
- 1-deoxy-D-xylulose 5-phosphate + Nicotinamide adenine dinucleotide + O-Phospho-4-hydroxy-L-threonine => CO2 + H+ + 2 H2O + Nicotinamide adenine dinucleotide - reduced + Pyridoxine 5'-phosphate + Phosphate in the cytosol. Pyridoxine 5'-phosphate synthase, encoded by WP_092645141.1 and WP_092647685.1.
- O2 + Pyridoxine 5'-phosphate => Hydrogen peroxide + Pyridoxal 5'-phosphate in the cytosol. Pyridoxine 5'-phosphate oxidase (EC 1.4.3.5), encoded by WP_092646445.1.
- D-Alanine + Pyridoxal 5'-phosphate => Pyridoxamine 5'-phosphate + Pyruvate in the cytosol. D-alanine transaminase, encoded by WP_092642220.1.
- H2O + Pyridoxamine 5'-phosphate => Phosphate + Pyridoxamine in the cytosol. Hypothetical enyme (EC 3.1.3.74), encoded by WP_092647286.1.
- H2O + O2 + Pyridoxamine 5'-phosphate => Hydrogen peroxide + Ammonium + Pyridoxal 5'-phosphate in the cytosol. Pyridoxamine 5'-phosphate oxidase (EC 1.4.3.5), encoded by WP_092646445.1.
- L-Alanine + Pyridoxal 5'-phosphate => Pyridoxamine 5'-phosphate + Pyruvate in the cytosol. Alanine transaminase, encoded by WP_092642220.1.
- H2O + Pyridoxal 5'-phosphate => Phosphate + Pyridoxal in the cytosol. Pyridoxal 5-phosphate phosphatase (EC 3.1.3.74), encoded by WP_092647286.1.
- ATP + Pyridoxal => ADP + H+ + Pyridoxal 5'-phosphate in the cytosol. Pyridoxal kinase (EC 2.7.1.35), no gene assigned.
- H2O + Pyridoxine 5'-phosphate => Phosphate + Pyridoxine in the cytosol. Pyridoxine 5-phosphate phosphatase (EC 3.1.3.74), encoded by WP_092647286.1.
- 2-Demethylmenaquinol 8 + S-Adenosyl-L-methionine => S-Adenosyl-L-homocysteine + H+ + Menaquinol 8 in the cytosol. S-adenosylmethione:2-demthylmenaquinole methyltransferase (menaquinone 8) (EC 2.1.1.163), encoded by WP_092644905.1 or WP_092645970.1.
- L-Aspartate + H+ => Beta-Alanine + CO2 in the cytosol. Aspartate 1-decarboxylase (EC 4.1.1.15), encoded by WP_092644256.1.
- Dethiobiotin + 2 Sulfur <=> Biotin + Hydrogen sulfide in the cytosol. Biotin synthase (EC 2.8.1.6), no gene assigned.
- GTP + H2O => Cyclic pyranopterin monophosphate + Diphosphate in the cytosol. Cyclic pyranopterin monophosphate synthase (EC 4.1.99.18), no gene assigned.
- Cyclic pyranopterin monophosphate + Cu2+ + 2 MoaD Protein with thiocarboxylate => 5 H+ + 2 MoaD Protein with carboxylate + Molybdopterin in the cytosol. Molybdopterin synthase, encoded by WP_092644476.1 and WP_092644478.1.
- ATP + H+ + MoaD Protein with carboxylate => MoaD Protein with bound AMP + Diphosphate in the cytosol. Molybdopterin synthase sulfurylase, no gene assigned.
- IscS with bound sulfur + MoaD Protein with bound AMP + Nicotinamide adenine dinucleotide - reduced => AMP + IscS sulfur acceptor protein + MoaD Protein with thiocarboxylate + Nicotinamide adenine dinucleotide in the cytosol. MoaD sulfuration (nadh, assumed), no gene assigned.
- L-Cysteine + IscS sulfur acceptor protein => L-Alanine + IscS with bound sulfur in the cytosol. ISC Cysteine desulfuration, encoded by WP_092644058.1.
- ATP + H+ + Molybdopterin => Adenylated molybdopterin + Diphosphate in the cytosol. Molybdopterin adenylyltransferase (EC 2.7.7.75), encoded by WP_092645433.1.
- Molybdenum cofactor + Adenylated molybdopterin => AMP + Bis-molybdenum cofactor + Cu2+ in the cytosol. Bis-molybdenum cofactor synthase, encoded by WP_092643554.1.
- Bis-molybdenum cofactor + GTP + H+ => Bis-molybdopterin mono-guanine dinucleotide + Diphosphate in the cytosol. Bis-molybdopterin guanine dinucleotide synthase (single GDP), encoded by WP_092643548.1 or WP_092643858.1 or (WP_092643548.1 and WP_092643551.1).
- Bis-molybdopterin mono-guanine dinucleotide + GTP + H+ => Bis-molybdopterin guanine dinucleotide + Diphosphate in the cytosol. Bis-molybdopterin guanine dinucleotide synthase, encoded by WP_092643548.1 or WP_092643858.1 or (WP_092643548.1 and WP_092643551.1).
- 2 H+ + Molybdate + Adenylated molybdopterin => AMP + Cu2+ + H2O + Molybdenum cofactor in the cytosol. Molybdenum cofactor synthase, encoded by WP_092643554.1.
- D-Ribulose 5-phosphate => 3,4-dihydroxy-2-butanone 4-phosphate + Formate + H+ in the cytosol. 3,4-Dihydroxy-2-butanone-4-phosphate synthase (EC 4.1.99.12), encoded by WP_092640687.1 or WP_092645420.1.
- 4-(1-D-Ribitylamino)-5-aminouracil + 3,4-dihydroxy-2-butanone 4-phosphate => 6,7-Dimethyl-8-(1-D-ribityl)lumazine + 2 H2O + Phosphate in the cytosol. Riboflavin synthase (EC 2.5.1.78), encoded by WP_092644287.1 and WP_092645413.1.
- 2 6,7-Dimethyl-8-(1-D-ribityl)lumazine => 4-(1-D-Ribitylamino)-5-aminouracil + Riboflavin in the cytosol. Riboflavin synthase (EC 2.5.1.9), encoded by WP_092645413.1 or WP_092645422.1 or (WP_092644287.1 and WP_092645413.1).
- ATP + Riboflavin => ADP + FMN + H+ in the cytosol. Riboflavin kinase (EC 2.7.1.26), encoded by WP_092642825.1.
- ATP + FMN + H+ => Flavin adenine dinucleotide oxidized + Diphosphate in the cytosol. FMN adenylyltransferase (EC 2.7.7.2), encoded by WP_092642825.1.
- FMN + H+ + Nicotinamide adenine dinucleotide - reduced => Reduced FMN + Nicotinamide adenine dinucleotide in the cytosol. FMN reductase (EC 1.5.1.42), encoded by WP_092641988.1.
- H+ + O-Succinylbenzoyl-CoA => 1,4-dihydroxy-2-napthoyl-CoA + H2O in the cytosol. 1,4-dihydroxy-2-napthoyl-CoA synthase, encoded by WP_092647852.1.
- 1,4-dihydroxy-2-napthoyl-CoA + H2O => Coenzyme A + 1,4-Dihydroxy-2-naphthoate + H+ in the cytosol. 1,4-dihydroxy-2-napthoyl-CoA thioesterase, encoded by WP_092642358.1.
- ATP + 1-deoxy-D-xylulose => ADP + 1-deoxy-D-xylulose 5-phosphate + H+ in the cytosol. 1-Deoxy-D-xylulose kinase (EC 2.7.1), encoded by WP_092641765.1.
- D-Erythrose 4-phosphate + H2O + Nicotinamide adenine dinucleotide <=> 4-Phospho-D-erythronate + 2 H+ + Nicotinamide adenine dinucleotide - reduced in the cytosol. Erythrose 4-phosphate dehydrogenase (EC 1.2.1.72), encoded by WP_092643135.1 or WP_092646169.1.
- 4-Phospho-D-erythronate + Nicotinamide adenine dinucleotide <=> H+ + Nicotinamide adenine dinucleotide - reduced + 2-Oxo-3-hydroxy-4-phosphobutanoate in the cytosol. Erythronate 4-phosphate (4per) dehydrogenase (EC 1.1.1.290), no gene assigned.
- L-Glutamate + 2-Oxo-3-hydroxy-4-phosphobutanoate <=> 2-Oxoglutarate + O-Phospho-4-hydroxy-L-threonine in the cytosol. O-Phospho-4-hydroxy-L-threonine:2-oxoglutarate aminotransferase (EC 2.6.1.52), no gene assigned.
- H2O + O-Phospho-4-hydroxy-L-threonine => 4-Hydroxy-L-threonine + Phosphate in the cytosol. 4-Hydroxy-L-threonine synthase (EC 4.2.3.1), encoded by WP_092643280.1.
- 4-Hydroxy-L-threonine + ATP => ADP + H+ + O-Phospho-4-hydroxy-L-threonine in the cytosol. 4-Hydroxy-L-threonine kinase (EC 2.7.1), no gene assigned.
- Flavin adenine dinucleotide oxidized + H+ + Nicotinamide adenine dinucleotide - reduced => Flavin adenine dinucleotide reduced + Nicotinamide adenine dinucleotide in the cytosol. FAD reductase (EC 1.5.1.45), encoded by WP_092647291.1.
- ATP + GDP => AMP + H+ + Guanosine 3',5'-bis(diphosphate) in the cytosol. GDP diphosphokinase (EC 2.7.6.5), encoded by WP_092647652.1.
- H2O + Guanosine 3',5'-bis(diphosphate) => GDP + Diphosphate in the cytosol. Guanosine-3',5'-bis(diphosphate) 3'-diphosphatase (EC 3.1.7.2), no gene assigned.
- ATP + L-Cysteine + L-Glutamate => ADP + Gamma-L-Glutamyl-L-cysteine + H+ + Phosphate in the cytosol. Gamma-glutamylcysteine synthetase (EC 6.3.2.2), no gene assigned.
- ATP + Gamma-L-Glutamyl-L-cysteine + Glycine => ADP + Reduced glutathione + H+ + Phosphate in the cytosol. Glutathione synthetase (EC 6.3.2.3), encoded by WP_092647072.1.
- Formaldehyde + Reduced glutathione <=> Hydroxymethylglutathione in the cytosol. Formaldehyde glutathione ligase (spontaneous) (EC 4.4.1.22), spontaneous (no gene).
- Hydroxymethylglutathione + Nicotinamide adenine dinucleotide <=> S-Formylglutathione + H+ + Nicotinamide adenine dinucleotide - reduced in the cytosol. Formaldehyde dehydrogenase (EC 1.1.1, 1.1.1.284), encoded by WP_092640996.1.
- S-Formylglutathione + H2O => Formate + Reduced glutathione + H+ in the cytosol. S-Formylglutathione hydralase (EC 3.1.2.12), encoded by WP_092640867.1.
- Oxidized glutathione + H+ + Nicotinamide adenine dinucleotide phosphate - reduced <=> 2 Reduced glutathione + Nicotinamide adenine dinucleotide phosphate in the cytosol. Glutathione oxidoreductase (EC 1.8.1.7), encoded by WP_092643735.1.
- Reduced glutathione + H2O => Cys-Gly + L-Glutamate in the periplasm. Glutathione hydralase (periplasmic) (EC 3.4.19, 3.4.19.13), encoded by WP_092644315.1.
- GTP + H2O => 2-Amino-4-hydroxy-6-(erythro-1,2,3-trihydroxypropyl)dihydropteridine triphosphate + Formate + H+ in the cytosol. GTP cyclohydrolase I (EC 3.5.4.16), encoded by WP_092644996.1 or WP_092647132.1.
- 2-Amino-4-hydroxy-6-(erythro-1,2,3-trihydroxypropyl)dihydropteridine triphosphate + H2O => Dihydroneopterin monophosphate + H+ + Diphosphate in the cytosol. Dihydroneopterin triphosphate pyrophosphatase (EC 3.6.1.67), encoded by WP_092640626.1 or WP_092640931.1 or WP_092640964.1 or WP_092641953.1 or WP_092647776.1.
- Dihydroneopterin monophosphate + H2O => Dihydroneopterin + Phosphate in the cytosol. Dihydroneopterin monophosphate dephosphorylase (EC 3.6.1.-), encoded by WP_092640931.1 or WP_092641953.1 or WP_092647776.1.
- Dihydroneopterin <=> 6-hydroxymethyl dihydropterin + Glycolaldehyde in the cytosol. Dihydroneopterin aldolase reversible (EC 4.1.2.25), encoded by WP_092643072.1.
- 6-hydroxymethyl dihydropterin + ATP => 6-hydroxymethyl-dihydropterin pyrophosphate + AMP + H+ in the cytosol. 6-hydroxymethyl-dihydropterin pyrophosphokinase (EC 2.7.6.3), encoded by WP_092647650.1.
- GTP + 3 H2O => 2,5-Diamino-6-(ribosylamino)-4-(3H)-pyrimidinone 5'-phosphate + Formate + 2 H+ + Diphosphate in the cytosol. GTP cyclohydrolase II (25drapp) (EC 3.5.4.25), encoded by WP_092640687.1 or WP_092645420.1.
- 2,5-Diamino-6-(ribosylamino)-4-(3H)-pyrimidinone 5'-phosphate + H+ + H2O => 5-Amino-6-(5'-phosphoribosylamino)uracil + Ammonium in the cytosol. Diaminohydroxyphosphoribosylaminopryrimidine deaminase (25drapp) (EC 3.5.4.26), encoded by WP_092642174.1.
- 5-Amino-6-(5'-phosphoribosylamino)uracil + H+ + Nicotinamide adenine dinucleotide phosphate - reduced => 5-Amino-6-(5'-phosphoribitylamino)uracil + Nicotinamide adenine dinucleotide phosphate in the cytosol. 5-amino-6-(5-phosphoribosylamino)uracil reductase (EC 1.1.1.193), encoded by WP_092642174.1.
- 5-Amino-6-(5'-phosphoribitylamino)uracil + H2O => 4-(1-D-Ribitylamino)-5-aminouracil + Phosphate in the cytosol. Pyrimidine phosphatase (EC 3.1.3.-), no gene assigned.
- ATP + GTP => AMP + Guanosine 3'-diphosphate 5'-triphosphate + H+ in the cytosol. GTP diphosphokinase (EC 2.7.6.5), encoded by WP_092647652.1.
- Guanosine 3'-diphosphate 5'-triphosphate + H2O => GTP + Diphosphate in the cytosol. Guanosine 3'-diphosphate 5'-triphosphate 3'-diphosphatase (EC 3.1.7.2), no gene assigned.
- 4-Methyl-5-(2-hydroxyethyl)-thiazole + ATP => 4-Methyl-5-(2-phosphoethyl)-thiazole + ADP + H+ in the cytosol. Hydroxyethylthiazole kinase (EC 2.7.1.50), encoded by WP_092647291.1.
- 2-Methyl-4-amino-5-hydroxymethylpyrimidine diphosphate + 4-Methyl-5-(2-phosphoethyl)-thiazole + H+ => Diphosphate + Thiamin monophosphate in the cytosol. Thiamine-phosphate diphosphorylase (EC 2.5.1.3), encoded by WP_092644094.1 or WP_092647292.1 or WP_092647347.1.
- ATP + Thiamin monophosphate => ADP + Thiamine diphosphate in the cytosol. Thiamine-phosphate kinase (EC 2.7.4.16), encoded by WP_092647924.1.
- 4-Amino-5-hydroxymethyl-2-methylpyrimidine + ATP => 4-Amino-2-methyl-5-phosphomethylpyrimidine + ADP + H+ in the cytosol. Hydroxymethylpyrimidine kinase (ATP) (EC 2.7.1.49), encoded by WP_092647292.1.
- 4-Amino-2-methyl-5-phosphomethylpyrimidine + ATP => 2-Methyl-4-amino-5-hydroxymethylpyrimidine diphosphate + ADP in the cytosol. Phosphomethylpyrimidine kinase (EC 2.7.4.7), encoded by WP_092647292.1.
- H+ + Octanoyl-ACP (n-C8:0ACP) => Acyl carrier protein + Octanoate (protein bound) in the cytosol. Lipoyl(octanoyl) transferase, encoded by WP_092643927.1.
- [4Fe-4S] iron-sulfur cluster + 2 S-Adenosyl-L-methionine + H+ + Nicotinamide adenine dinucleotide + Octanoate (protein bound) => [2Fe-2S] iron-sulfur cluster + 2 5'-Deoxyadenosine + 2 Fe2+ + Lipoate (protein bound) + 2 L-Methionine + Nicotinamide adenine dinucleotide - reduced in the cytosol. Lipoate synthase, encoded by WP_092644271.1.
- [2Fe-2S] iron-sulfur cluster + S-Adenosyl-L-methionine + Dethiobiotin => [2Fe-1S] desulfurated iron-sulfur cluster + Biotin + 5'-Deoxyadenosine + H+ + L-Methionine in the cytosol. Biotin synthase, no gene assigned.
- [2Fe-1S] desulfurated iron-sulfur cluster + ATP + H2O + SufBCD scaffold complex + SufSE with bound sulfur => ADP + 5 H+ + Phosphate + SufBCD with bound [2Fe-2S] cluster + SufSE sulfur acceptor complex in the cytosol. SUF [2Fe-2S] regeneration, encoded by WP_092644060.1 and WP_092644066.1 and WP_092644068.1 and WP_092644072.1 and WP_092646461.1.
- ATP + Flavin adenine dinucleotide reduced + 2 Fe2+ + H2O + SufBCD with bound [2Fe-2S] cluster + 2 SufSE with bound sulfur => ADP + Flavin adenine dinucleotide oxidized + 7 H+ + Phosphate + SufBCD with two bound [2Fe-2S] clusters + 2 SufSE sulfur acceptor complex in the cytosol. SUF [2Fe-2S] Synthesis II, no gene assigned.
- Flavin adenine dinucleotide reduced + 2 H+ + SufBCD with two bound [2Fe-2S] clusters => Flavin adenine dinucleotide oxidized + SufBCD with bound [4Fe-4S] cluster in the cytosol. SUF [4Fe-4S] Reduction, encoded by WP_092644060.1 and WP_092644066.1 and WP_092644068.1.
- 4 H+ + SufBCD with bound [4Fe-4S] cluster => [4Fe-4S] iron-sulfur cluster + SufBCD scaffold complex in the cytosol. SUF [4Fe-4S] Transfer, encoded by WP_092644060.1 and WP_092644066.1 and WP_092644068.1 and WP_092646029.1.
- L-Cysteine + SufSE sulfur acceptor complex => L-Alanine + SufSE with bound sulfur in the cytosol. SUF Cysteine desulfuration, encoded by WP_092644072.1 and WP_092646461.1.
- 4 H+ + SufBCD with bound [2Fe-2S] cluster => [2Fe-2S] iron-sulfur cluster + SufBCD scaffold complex in the cytosol. SUF [2Fe-2S] Transfer, encoded by WP_092644060.1 and WP_092644066.1 and WP_092644068.1 and WP_092646029.1.
- 5'-Deoxyadenosine + H2O => 5'-deoxyribose + Adenine in the cytosol. 5'-deoxyadenosine nuclosidase, no gene assigned.
- Fe2+ + Protoporphyrin => 2 H+ + Protoheme in the cytosol. Ferrochelatase (EC 4.99.1.1), encoded by WP_092640971.1.
- Fe2+ + Sirohydrochlorin => 3 H+ + Siroheme in the cytosol. Sirohydrochlorin ferrochelatase (EC 4.99.1.4), encoded by WP_092645868.1.
- H2O + Nicotinamide adenine dinucleotide => AMP + 2 H+ + NMN in the cytosol. NAD diphosphatase (EC 3.6.1.9), encoded by WP_092644380.1 or WP_092645496.1.
- ATP + H+ + NMN => Nicotinamide adenine dinucleotide + Diphosphate in the cytosol. Nicotinamide-nucleotide adenylyltransferase (EC 2.7.7.18), encoded by WP_092642044.1.
- ATP + Nicotinamide adenine dinucleotide => ADP + H+ + Nicotinamide adenine dinucleotide phosphate in the cytosol. NAD kinase (EC 2.7.1.23), encoded by WP_092642217.1.
- ATP + Deamino-NAD+ + Ammonium => AMP + H+ + Nicotinamide adenine dinucleotide + Diphosphate in the cytosol. NAD synthase (nh3) (EC 6.3.1.5), encoded by WP_092642688.1.
- H2O + Nicotinamide => Nicotinate + Ammonium in the cytosol. Nicotinamidase (EC 3.5.1.19), encoded by WP_092647723.1.
- ATP + H2O + Nicotinate + 5-Phospho-alpha-D-ribose 1-diphosphate => ADP + Nicotinate D-ribonucleotide + Phosphate + Diphosphate in the cytosol. Nicotinic acid mononucleotide pyrophosphorylase (EC 6.3.4.21), encoded by WP_092647720.1.
- O-Succinylbenzoyl-CoA => Coenzyme A + 1,4-Dihydroxy-2-naphthoate in the cytosol. Naphthoate synthase (EC 4.1.3.36), encoded by WP_092647852.1.
- ATP + (R)-Pantothenate => D-4'-Phosphopantothenate + ADP + H+ in the cytosol. Pantothenate kinase (EC 2.7.1.33), encoded by WP_092644606.1.
- N-((R)-4-Phosphopantothenoyl)-L-cysteine + H+ => CO2 + Pantetheine 4'-phosphate in the cytosol. Phosphopantothenoylcysteine decarboxylase (EC 4.1.1.36), encoded by WP_092647088.1.
- ATP + H+ + Pantetheine 4'-phosphate => Dephospho-CoA + Diphosphate in the cytosol. Pantetheine-phosphate adenylyltransferase (EC 2.7.7.3), encoded by WP_092646584.1.
- ATP + Dephospho-CoA => ADP + Coenzyme A + H+ in the cytosol. Dephospho-CoA kinase (EC 2.7.1.24), encoded by WP_092641294.1.
- Coproporphyrinogen III + 2 H+ + O2 => 2 CO2 + 2 H2O + Protoporphyrinogen IX in the cytosol. Coproporphyrinogen oxidase (O2 required) (EC 1.3.3.3), encoded by WP_092645516.1.
- 1.5 O2 + Protoporphyrinogen IX => 3 H2O + Protoporphyrin in the cytosol. Protoporphyrinogen oxidase (aerobic) (EC 1.3.3.4), encoded by WP_092641281.1 or WP_092645131.1.
- 2 S-Adenosyl-L-methionine + Coproporphyrinogen III => 2 CO2 + 2 5'-Deoxyadenosine + 2 L-Methionine + Protoporphyrinogen IX in the cytosol. Oxygen Independent coproporphyrinogen-III oxidase (EC 1.3.99.22), encoded by WP_092641263.1 or WP_092647794.1.
- L-Glutamate 1-semialdehyde <=> 5-Amino-4-oxopentanoate in the cytosol. Glutamate-1-semialdehyde aminotransferase (EC 5.4.3.8), no gene assigned.
- 2 5-Amino-4-oxopentanoate => H+ + 2 H2O + Porphobilinogen in the cytosol. Porphobilinogen synthase (EC 4.2.1.24), encoded by WP_092642967.1.
- H2O + 4 Porphobilinogen => Hydroxymethylbilane + 4 Ammonium in the cytosol. Hydroxymethylbilane synthase (EC 4.3.1.8), no gene assigned.
- Hydroxymethylbilane => H2O + Uroporphyrinogen III in the cytosol. Uroporphyrinogen-III synthase (EC 4.2.1.75), encoded by WP_092644131.1.
- 2 S-Adenosyl-L-methionine + Uroporphyrinogen III => 2 S-Adenosyl-L-homocysteine + Dihydrosirohydrochlorin + H+ in the cytosol. Uroporphyrinogen methyltransferase (EC 2.1.1.107), encoded by WP_092644131.1 or WP_092645868.1.
- Dihydrosirohydrochlorin + Nicotinamide adenine dinucleotide => H+ + Nicotinamide adenine dinucleotide - reduced + Sirohydrochlorin in the cytosol. Sirohydrochlorin dehydrogenase (NAD) (EC 1.3.1.76), encoded by WP_092645868.1.
- 4 H+ + Uroporphyrinogen III => 4 CO2 + Coproporphyrinogen III in the cytosol. Uroporphyrinogen decarboxylase (uroporphyrinogen III) (EC 4.1.1.37), encoded by WP_092645520.1.
- L-Glutamyl-tRNA(Glu) + H+ + Nicotinamide adenine dinucleotide phosphate - reduced => L-Glutamate 1-semialdehyde + Nicotinamide adenine dinucleotide phosphate + TRNA (Glu) in the cytosol. Glutamyl-tRNA reductase (EC 1.2.1.70), no gene assigned.
- ATP + L-Glutamate + TRNA (Glu) => AMP + L-Glutamyl-tRNA(Glu) + Diphosphate in the cytosol. Glutamyl-tRNA synthetase (EC 6.1.1.24), encoded by WP_092644209.1 or WP_092645909.1.

Subsystem: Cofactor and Prosthetic Group Biosynthesis